Vesicle trafficking > anterograde trafficking > vacuolar protein sorting > lytic vacuole sorting receptor (VSR)
Solanum lycopersicum, MapMan bin assignment (MapMan store resource 539)

Identifier: 22.1.4.1
Parent bin: Vesicle trafficking > anterograde trafficking > vacuolar protein sorting

Genes assigned to this bin (4):
- LOC101266168 (vacuolar-sorting receptor 3)
- LOC101261176 (vacuolar-sorting receptor 1-like)
- LOC101260562 (vacuolar-sorting receptor 1-like)
- LOC101250358 (vacuolar-sorting receptor 6)
